Pyrimidine metabolism in Paenirhodobacter enshiensis DW2 9
Subsystem of EMBL GEMs Paenirhodobacter enshiensis DW2 9, a genome-scale metabolic model of Paenirhodobacter enshiensis DW2 9. It holds 3 reactions and 2 genes.
The model file names no subsystems; reactions are grouped by the subsystem or pathway that their identifiers have in BiGG, VMH, KEGG or MetaCyc, so a group may be only a fragment of its pathway.

1. ITP:cytidine 5'-phosphotransferase, EC 2.7.1.48
   Cytidine + ITP -> CMP + H+ + IDP  (cytosol)
   Genes: WP_036636358.1

2. Thymidylate synthase (FAD dependent), EC 2.1.1.148
   DUMP + H+ + 5,10-Methylenetetrahydrofolate + NADPH -> DTMP + NADP+ + 5,6,7,8-Tetrahydrofolate  (cytosol)
   Genes: WP_036636183.1

3. Uridine kinase (ITP:Uridine), EC 2.7.1.48
   ITP + Uridine -> H+ + IDP + UMP  (cytosol)
   Genes: WP_036636358.1